MapMan bin: RNA biosynthesis > transcriptional regulation > transcriptional repression > PPD-KIX repressor complex > component KIX
Species: Cardamine hirsuta
Database: MapMan bin assignment (PLAZA 5.0)
Identifier: 15.5.51.7.2
Parent bin: RNA biosynthesis > transcriptional regulation > transcriptional repression > PPD-KIX repressor complex

Genes assigned to this bin (2):
- CARHR100050
- CARHR240200
